Glycine cleavage in Citromicrobium JL477

Genome GCF_001304795.1 (Alphaproteobacteria); 5 of 5 orthologous groups present.

- GcvP1, Glycine cleavage system protein P (pyridoxal-binding), N-terminal domain (COG0403; EC 1.4.4.2): WG74_RS04160 (WP_010235652.1, 455 aa)
  N(6)-[(R)-lipoyl]-L-lysyl-[glycine-cleavage complex H protein] + glycine + H(+) = N(6)-[(R)-S(8)-aminomethyldihydrolipoyl]-L-lysyl-[glycine-cleavage complex H protein] + CO2
- GcvP2, Glycine cleavage system protein P (pyridoxal-binding), C-terminal domain (COG1003; EC 1.4.4.2): WG74_RS04165 (WP_010235649.1, 533 aa)
  N(6)-[(R)-lipoyl]-L-lysyl-[glycine-cleavage complex H protein] + glycine + H(+) = N(6)-[(R)-S(8)-aminomethyldihydrolipoyl]-L-lysyl-[glycine-cleavage complex H protein] + CO2
- GcvT, Glycine cleavage system protein T (aminomethyltransferase) (COG0404; EC 2.1.2.10): WG74_RS04145 (WP_100068248.1, 377 aa)
  N(6)-[(R)-S(8)-aminomethyldihydrolipoyl]-L-lysyl-[protein] + (6S)-5,6,7,8-tetrahydrofolate = N(6)-[(R)-dihydrolipoyl]-L-lysyl-[protein] + (6R)-5,10-methylene-5,6,7,8-tetrahydrofolate + NH4(+)
- GcvH, Glycine cleavage system protein H (lipoate-binding) (COG0509): WG74_RS04150 (WP_010235657.1, 123 aa)
- Lpd, Dihydrolipoyl dehydrogenase (COG1249; EC 1.8.1.4): WG74_RS01430 (WP_054522829.1, 453 aa), WG74_RS06690 (WP_010235255.1, 473 aa), WG74_RS09490 (WP_010238116.1, 470 aa), WG74_RS11525 (WP_010237255.1, 451 aa), WG74_RS14080 (WP_010234754.1, 472 aa)
  N(6)-[(R)-dihydrolipoyl]-L-lysyl-[protein] + NAD(+) = N(6)-[(R)-lipoyl]-L-lysyl-[protein] + NADH + H(+)
